Organism: Trachymyrmex septentrionalis. Proteins placed by automatic annotation (unreviewed entries).

Sub-pathway: IMP from AMP
Step 1 of 1: AMP deaminase (EC 3.5.4.6). Genes: ALC56_05312 (A0A195FJD1)
  AMP + H2O + H(+) = IMP + NH4(+) [RHEA:14777]

Pathway: IMP biosynthesis via salvage pathway (purine metabolism) in Trachymyrmex septentrionalis.
